Selenoamino acid metabolism

Organism: Mus musculus
Source: Reactome R-MMU-2408522; GO: obsolete selenocysteine metabolic process (GO:0016259)

Inferred computationally, by protein orthology, from the curated human pathway; names of forms and residue numbers follow that pathway's proteins.

Part of: Amino acid and derivative metabolism
Contains the pathways:
- Selenocysteine synthesis
- Metabolism of ingested SeMet, Sec, MeSec into H2Se
- Metabolism of ingested MeSeO2H into MeSeH

References, PMID: 20812787

Genes (sub-pathways included) (4): Mat1a, Scly, Sephs2, Txnrd1